EMBL GEMs Burkholderia gladioli ATCC 10248: Vitamins and Cofactor Biosynthesis
Organism: Burkholderia gladioli ATCC 10248
3 reactions and 3 genes.
The model file names no subsystems; reactions are grouped by the subsystem or pathway that their identifiers have in BiGG, VMH, KEGG or MetaCyc, so a group may be only a fragment of its pathway.

reaction | equation | compartment | EC | gene rule | PMID
Acyl Carrier Protein Synthase | Coenzyme A + H2O → 2 H+ + Pantetheine 4'-phosphate + Adenosine 3',5'-bisphosphate | cytosol | 3.6.1.- | WP_036052370.1 | -
2C-methyl-D-erythritol 2,4 cyclodiphosphate dehydratase | 2-C-methyl-D-erythritol 2,4-cyclodiphosphate + H+ + Ferredoxin (reduced form 4:2) → 1-hydroxy-2-methyl-2-(E)-butenyl 4-diphosphate + H2O + Ferredoxin (oxidized form 4:2) | cytosol | - | ispG | -
Phosphopantothenate-cysteine ligase | D-4'-Phosphopantothenate + CTP + L-Cysteine → N-((R)-4-Phosphopantothenoyl)-L-cysteine + CDP + H+ + Phosphate | cytosol | 6.3.2.5 | coaBC | -

Genes: WP_036052370.1, ispG, coaBC